Ncmap
Organism: Rattus norvegicus (translated from human by orthology)
Identifier: F1M2Z5
Protein name: Noncompact myelin-associated protein

Regulation collected from pathway and interaction resources:
- Esr2 regulates transcription of Ncmap [PAZAR; PMID 21235772]
- Foxp3 regulates transcription of Ncmap [HTRIdb; PMID 20554955]
- Trim28 (Transcription intermediary factor 1-beta) regulates transcription of Ncmap [PAZAR; PMID 17542650]